L-histidine biosynthesis in Planococcus donghaensis

Class: Amino-acid biosynthesis. Proteins placed by automatic annotation (unreviewed entries).

Sub-pathway: L-histidine from 5-phospho-alpha-D-ribose 1-diphosphate
Step 1 of 9: ATP phosphoribosyltransferase (EC 2.4.2.17). Genes: hisG (BCM40_11060, A0A1C7EJR2)
  1-(5-phospho-beta-D-ribosyl)-ATP + diphosphate = 5-phospho-alpha-D-ribose 1-diphosphate + ATP [RHEA:18473]
Step 3 of 9: phosphoribosyl-AMP cyclohydrolase (EC 3.5.4.19); phosphoribosyl-ATP diphosphatase (EC 3.6.1.31). Genes: hisI (BCM40_11030, A0A1C7EJF4)
  1-(5-phospho-beta-D-ribosyl)-5'-AMP + H2O = 1-(5-phospho-beta-D-ribosyl)-5-[(5-phospho-beta-D-ribosylamino)methylideneamino]imidazole-4-carboxamide [RHEA:20049]
  1-(5-phospho-beta-D-ribosyl)-ATP + H2O = 1-(5-phospho-beta-D-ribosyl)-5'-AMP + diphosphate + H(+) [RHEA:22828]
Step 4 of 9: 1-(5-phosphoribosyl)-5-[(5-phosphoribosylamino)methylideneamino]imidazole-4-carboxamide isomerase (EC 5.3.1.16). Genes: hisA (BCM40_11040, A0A1C7EKH4)
  1-(5-phospho-beta-D-ribosyl)-5-[(5-phospho-beta-D-ribosylamino)methylideneamino]imidazole-4-carboxamide = 5-[(5-phospho-1-deoxy-D-ribulos-1-ylimino)methylamino]-1-(5-phospho-beta-D-ribosyl)imidazole-4-carboxamide [RHEA:15469]
Step 5 of 9: imidazole glycerol-phosphate synthase (EC 4.3.2.10). Genes: hisF (BCM40_11035, A0A1C7EJM0)
  5-[(5-phospho-1-deoxy-D-ribulos-1-ylimino)methylamino]-1-(5-phospho-beta-D-ribosyl)imidazole-4-carboxamide + L-glutamine = D-erythro-1-(imidazol-4-yl)glycerol 3-phosphate + 5-amino-1-(5-phospho-beta-D-ribosyl)imidazole-4-carboxamide + L-glutamate + H(+) [RHEA:24793]
Step 5 of 9: imidazole glycerol-phosphate synthase (EC 4.3.2.10); glutaminase (EC 3.5.1.2). Genes: hisH (BCM40_11045, A0A1C7EJ79)
  5-[(5-phospho-1-deoxy-D-ribulos-1-ylimino)methylamino]-1-(5-phospho-beta-D-ribosyl)imidazole-4-carboxamide + L-glutamine = D-erythro-1-(imidazol-4-yl)glycerol 3-phosphate + 5-amino-1-(5-phospho-beta-D-ribosyl)imidazole-4-carboxamide + L-glutamate + H(+) [RHEA:24793]
  L-glutamine + H2O = L-glutamate + NH4(+) [RHEA:15889]
Step 6 of 9: imidazoleglycerol-phosphate dehydratase (EC 4.2.1.19). Genes: hisB (BCM40_11050, A0A1C7EJ73)
  D-erythro-1-(imidazol-4-yl)glycerol 3-phosphate = 3-(imidazol-4-yl)-2-oxopropyl phosphate + H2O [RHEA:11040]
Step 7 of 9: histidinol-phosphate transaminase (EC 2.6.1.9). Genes: hisC (BCM40_14685, A0A1C7ELK8)
  L-histidinol phosphate + 2-oxoglutarate = 3-(imidazol-4-yl)-2-oxopropyl phosphate + L-glutamate [RHEA:23744]
Step 8 of 9: histidinol-phosphatase (EC 3.1.3.15). Genes: BCM40_10080 (A0A1C7EK23)
  L-histidinol phosphate + H2O = L-histidinol + phosphate [RHEA:14465]
Step 9 of 9: histidinol dehydrogenase (EC 1.1.1.23). Genes: hisD (BCM40_11055, A0A1C7EJ19)
  L-histidinol + 2 NAD(+) + H2O = L-histidine + 2 NADH + 3 H(+) [RHEA:20641]

Not placed at a step:
Other members. Genes: hisZ (BCM40_11065, A0A1C7EKL8)
